Phospholipid biosynthesis in Halocella SP3-1

Genome GCF_003953885.1 (Clostridia); 4 of 8 orthologous groups present.

- PlsC, 1-acyl-sn-glycerol-3-phosphate acyltransferase (COG0204; EC 2.3.1.51): D7D81_RS12440 (WP_164522247.1, 196 aa)
  a 1-acyl-sn-glycero-3-phosphate + an acyl-CoA = a 1,2-diacyl-sn-glycero-3-phosphate + CoA
- CdsA, CDP-diglyceride synthetase (COG0575; EC 2.7.7.41): D7D81_RS13620 (WP_205739220.1, 268 aa)
  a 1,2-diacyl-sn-glycero-3-phosphate + CTP + H(+) = a CDP-1,2-diacyl-sn-glycerol + diphosphate
- PgsA, Phosphatidylglycerophosphate synthase (COG0558; EC 2.7.8.5): D7D81_RS12530 (WP_230866695.1, 172 aa), D7D81_RS12595 (WP_125990459.1, 178 aa), D7D81_RS13185 (WP_125990558.1, 184 aa)
  a CDP-1,2-diacyl-sn-glycerol + sn-glycerol 3-phosphate = a 1,2-diacyl-sn-glycero-3-phospho-(1'-sn-glycero-3'-phosphate) + CMP + H(+)
- PgpB, Membrane-associated phospholipid phosphatase (COG0671; EC 3.1.3.27): D7D81_RS06490 (WP_125988420.1, 176 aa)
  a 1,2-diacyl-sn-glycero-3-phospho-(1'-sn-glycero-3'-phosphate) + H2O = a 1,2-diacyl-sn-glycero-3-phospho-(1'-sn-glycerol) + phosphate
Not found in this genome: PlsB (COG2937), Cls (COG1502), Psd (COG0688), PgpA (COG1267)
